Organism: Xenorhabdus poinarii G6. Proteins placed by automatic annotation (unreviewed entries).

Member: gamma-glutamyltransferase (EC 2.3.2.2); glutathione gamma-glutamate hydrolase (EC 3.4.19.13). Genes: ggt (XPG1_0422, A0A068QYE9)
  an N-terminal (5-L-glutamyl)-[peptide] + an alpha-amino acid = 5-L-glutamyl amino acid + an N-terminal L-alpha-aminoacyl-[peptide] [RHEA:23904]
  an S-substituted glutathione + H2O = an S-substituted L-cysteinylglycine + L-glutamate [RHEA:59468]
  glutathione + H2O = L-cysteinylglycine + L-glutamate [RHEA:28807]

Pathway: glutathione metabolism (sulfur metabolism) in Xenorhabdus poinarii G6.
